Candidatus Williamhamiltonella defendens MI47

Carbohydrate-active enzymes of this genome, by CAZy family (locus or protein name [GenBank protein]).
Taxonomy ID: 138072
Lineage: cellular organisms; Bacteria; Pseudomonadati; Pseudomonadota; Gammaproteobacteria; Enterobacterales; Enterobacteriaceae; Enterobacteriaceae incertae sedis; ant, tsetse, mealybug, aphid, etc. endosymbionts; aphid secondary symbionts; Candidatus Williamhamiltonella
Glycoside Hydrolases (GH) in 8 proteins; GlycosylTransferases (GT) in 15 proteins; Carbohydrate Esterases (CE) in 1 proteins; Carbohydrate-Binding Modules (CBM) in 4 proteins

GH3 (1): CJJ18_08410 [ASV33992.1]
GH23 (1): CJJ18_07050 [ASV33797.1]
GH23+CBM50 (1): CJJ18_09745 (MltD) [ASV34181.1]
GH24 (2): CJJ18_09275 [ASV34117.1]; CJJ18_07670 [ASV33882.1]
GHnc (3): CJJ18_07875 [ASV33916.1]; CJJ18_11130 [ASV34542.1]; CJJ18_02120 [ASV34321.1]
GT2 (4): CJJ18_05520 [ASV33571.1]; CJJ18_00895 [ASV32924.1]; CJJ18_07200 [ASV33819.1]; CJJ18_08075 [ASV34416.1]
GT4 (1): CJJ18_00935 [ASV32932.1]
GT9 (3): CJJ18_06225 [ASV33676.1]; CJJ18_06230 [ASV34388.1]; CJJ18_06675 (RfaQ) [ASV33736.1]
GT19 (1): CJJ18_02775 [ASV33185.1]
GT30 (1): CJJ18_05515 [ASV33570.1]
GT51 (1): CJJ18_08045 (MrcB) [ASV33939.1]
GT83 (1): CJJ18_08060 [ASV33942.1]
GT119 (2): CJJ18_05405 [ASV33556.1]; CJJ18_04815 [ASV33478.1]
GT121 (1): CJJ18_10005 [ASV34223.1]
CE11 (1): CJJ18_05370 [ASV33551.1]
CBM50 (3): CJJ18_06785 [ASV33755.1]; CJJ18_04740 [ASV33465.1]; CJJ18_01630 [ASV33030.1]